One carbon pool by folate - Qipengyuania psychrotolerans
KEGG pathway qps00670
Organism: Qipengyuania psychrotolerans (Prokaryotes > Bacteria > Alphaproteobacteria > Qipengyuania)
Genes are placed on KEGG's reference pathway by orthology. The organism may not use every step.
Class: Metabolism > Metabolism of cofactors and vitamins

C1-unit interconversion, prokaryotes (module M00140, partly present):
1. Tetrahydrofolate <=> 5,10-Methylenetetrahydrofolate. 5,10-Methylenetetrahydrofolate + Glycine + H2O <=> Tetrahydrofolate + L-Serine (R00945, EC 2.1.2.1). Catalysed by glycine hydroxymethyltransferase: K3166_06785.
2. 5,10-Methylenetetrahydrofolate <=> 5,10-Methenyltetrahydrofolate. 5,10-Methylenetetrahydrofolate + NADP+ <=> 5,10-Methenyltetrahydrofolate + NADPH (R01220, EC 1.5.1.5). Catalysed by methylenetetrahydrofolate dehydrogenase (NADP+) / methenyltetrahydrofolate cyclohydrolase: folD (K3166_11595).
3. 5,10-Methenyltetrahydrofolate <=> 10-Formyltetrahydrofolate. 5,10-Methenyltetrahydrofolate + H2O <=> 10-Formyltetrahydrofolate + H+ (R01655, EC 3.5.4.9). Catalysed by methylenetetrahydrofolate dehydrogenase (NADP+) / methenyltetrahydrofolate cyclohydrolase: folD.
4. 10-Formyltetrahydrofolate <=> Tetrahydrofolate. Reaction R00943. No gene is listed for this step.

Methionine degradation (module M00035, partly present):
1. L-Methionine => S-Adenosyl-L-methionine. Orthophosphate + Diphosphate + S-Adenosyl-L-methionine <=> ATP + L-Methionine + H2O (R00177, EC 2.5.1.6). Catalysed by S-adenosylmethionine synthetase: metK (K3166_00550).
2. S-Adenosyl-L-methionine => S-Adenosyl-L-homocysteine. S-Adenosyl-L-methionine + DNA cytosine <=> S-Adenosyl-L-homocysteine + 5-Methylcytosine in DNA (R04858, EC 2.1.1.37). Catalysed by DNA (cytosine-5)-methyltransferase 1: K3166_10985.
3. S-Adenosyl-L-homocysteine => L-Homocysteine. S-Adenosyl-L-homocysteine + H2O <=> Adenosine + L-Homocysteine (R00192, EC 3.13.2.1). Catalysed by adenosylhomocysteinase: ahcY (K3166_07560).
4. L-Serine + L-Homocysteine => L-Cystathionine. Reaction R01290. No gene is listed for this step.

Further reactions:
- 5-Methyltetrahydrofolate <=> Tetrahydrofolate. 5-Methyltetrahydrofolate + L-Homocysteine <=> Tetrahydrofolate + L-Methionine (R00946, EC 2.1.1.13). Catalysed by 5-methyltetrahydrofolate--homocysteine methyltransferase: metH (K3166_01720).
- Tetrahydrofolate <=> 5,10-Methylenetetrahydrofolate. [Protein]-S8-aminomethyldihydrolipoyllysine + Tetrahydrofolate <=> Dihydrolipoylprotein + 5,10-Methylenetetrahydrofolate + Ammonia (R04125, EC 2.1.2.10). Catalysed by glycine cleavage system T protein (aminomethyltransferase): gcvT (K3166_01730).
- 5,10-Methylenetetrahydrofolate <=> Dihydrofolate. dUMP + 5,10-Methylenetetrahydrofolate <=> Dihydrofolate + dTMP (R02101, EC 2.1.1.45). Catalysed by thymidylate synthase: thyA (K3166_04480).
- Dihydrofolate <=> Tetrahydrofolate. Tetrahydrofolate + NAD+ <=> Dihydrofolate + NADH + H+ (R00936, EC 1.5.1.3). Catalysed by dihydrofolate reductase: K3166_13265.
- Dihydrofolate <=> Tetrahydrofolate. Tetrahydrofolate + NADP+ <=> Dihydrofolate + NADPH + H+ (R00939, EC 1.5.1.3). Catalysed by dihydrofolate reductase: K3166_13265.
- 5,10-Methylenetetrahydrofolate => 5-Methyltetrahydrofolate. 5-Methyltetrahydrofolate + NAD+ <=> 5,10-Methylenetetrahydrofolate + NADH + H+ (R07168, EC 1.5.1.54). Catalysed by methylenetetrahydrofolate reductase (NADH): metF (K3166_01715).
- 5,10-Methenyltetrahydrofolate => Folinic acid. Folinic acid <=> 5,10-Methenyltetrahydrofolate + H2O (R02300, EC 2.1.2.10). Catalysed by glycine cleavage system T protein (aminomethyltransferase): gcvT.
- Folinic acid => 5,10-Methenyltetrahydrofolate. ATP + Folinic acid + H+ <=> ADP + Orthophosphate + 5,10-Methenyltetrahydrofolate (R02301, EC 6.3.3.2). Catalysed by 5-formyltetrahydrofolate cyclo-ligase: K3166_04515.
- 5,10-Methenyltetrahydrofolate => Tetrahydrofolate. 5'-Phosphoribosylglycinamide + 5,10-Methenyltetrahydrofolate + H2O <=> 5'-Phosphoribosyl-N-formylglycinamide + Tetrahydrofolate (R04326, EC 2.1.2.2). Catalysed by phosphoribosylglycinamide formyltransferase 1: purN (K3166_08540).
- 10-Formyltetrahydrofolate => Tetrahydrofolate. 10-Formyltetrahydrofolate + H2O <=> Formate + Tetrahydrofolate (R00944, EC 3.5.1.10). Catalysed by formyltetrahydrofolate deformylase: purU (K3166_11080).
- 10-Formyltetrahydrofolate <=> Tetrahydrofolate. 10-Formyltetrahydrofolate + 5'-Phosphoribosylglycinamide <=> Tetrahydrofolate + 5'-Phosphoribosyl-N-formylglycinamide (R04325, EC 2.1.2.2). Catalysed by phosphoribosylglycinamide formyltransferase 1: purN.
- 10-Formyltetrahydrofolate <=> Tetrahydrofolate. 10-Formyltetrahydrofolate + 1-(5'-Phosphoribosyl)-5-amino-4-imidazolecarboxamide <=> Tetrahydrofolate + 1-(5'-Phosphoribosyl)-5-formamido-4-imidazolecarboxamide (R04560, EC 2.1.2.3). Catalysed by phosphoribosylaminoimidazolecarboxamide formyltransferase / IMP cyclohydrolase: purH (K3166_12390).
- Folate => Tetrahydrofolate. Tetrahydrofolate + 2 NAD+ <=> Folate + 2 NADH + 2 H+ (R00937, EC 1.5.1.3). Catalysed by dihydrofolate reductase: K3166_13265.
- Folate => Tetrahydrofolate. Tetrahydrofolate + 2 NADP+ <=> Folate + 2 NADPH + 2 H+ (R00940, EC 1.5.1.3). Catalysed by dihydrofolate reductase: K3166_13265.
- Folate <=> Dihydrofolate. Dihydrofolate + NAD+ <=> Folate + NADH + H+ (R02235, EC 1.5.1.3). Catalysed by dihydrofolate reductase: K3166_13265.
- Folate <=> Dihydrofolate. Dihydrofolate + NADP+ <=> Folate + NADPH + H+ (R02236, EC 1.5.1.3). Catalysed by dihydrofolate reductase: K3166_13265.

Other genes on the map:
- gcvPA (K3166_01740): aminomethyl-transferring glycine dehydrogenase subunit GcvPA [K00282; EC 1.4.4.2]
- gcvPB (K3166_01745): aminomethyl-transferring glycine dehydrogenase subunit GcvPB [K00283; EC 1.4.4.2]
- lpdA (K3166_06260): dihydrolipoyl dehydrogenase [K00382; EC 1.8.1.4]
- lpdA (K3166_07265): dihydrolipoyl dehydrogenase [K00382; EC 1.8.1.4]
- gcvH (K3166_01735): glycine cleavage system protein GcvH [K02437]

Modules complete in this genome:
- Tetrahydrofolate biosynthesis, GTP => THF (M00126)
- Glycine cleavage system (M00621)
